MapMan bin: Chromatin organisation > post-translational histone modification > PRC1 bifunctional histone ubiquitination and methylation reader complex > associated factors > methylation reader (Alfin)
Species: Oropetium thomaeum
Database: MapMan bin assignment (PLAZA 5.0)
Identifier: 12.3.6.2.2
Parent bin: Chromatin organisation > post-translational histone modification > PRC1 bifunctional histone ubiquitination and methylation reader complex > associated factors

Genes assigned to this bin (8):
Ot_Chr5_g05069, Ot_Chr5_g03035, Ot_Chr5_gn35957, Ot_Chr1_g02490, Ot_Chr7_g16790, Ot_Chr2_gn32658, Ot_Chr3_g13031, Ot_Chr4_gn34887
